DNA damage response > homologous recombination repair (HR) > ssDNA endonuclease (COM1/SAE2)
Spirodela polyrhiza, MapMan bin assignment (PLAZA 5.0)

Identifier: 14.3.7
Parent bin: DNA damage response > homologous recombination repair (HR)

Genes assigned to this bin (1):
- Spipo10G0023100
